Butanoate metabolism - Flavobacterium okayamense
KEGG pathway fok00650
Organism: Flavobacterium okayamense (Prokaryotes > Bacteria > Bacteroidota > Flavobacterium)
Projected from a reference pathway through KEGG orthologs, so not all of it need apply to this organism.
Only part of this genome's gene assignments is listed here.
Class: Metabolism > Carbohydrate metabolism

## Reactions
  (S)-3-Hydroxy-3-methylglutaryl-CoA => Acetoacetate + Acetyl-CoA. (S)-3-Hydroxy-3-methylglutaryl-CoA <=> Acetyl-CoA + Acetoacetate (R01360, EC 4.1.3.4). Catalysed by hydroxymethylglutaryl-CoA lyase: mvaB (KK2020170_16990).
  Acetoacetate <=> Acetoacetyl-CoA. Succinyl-CoA + Acetoacetate <=> Succinate + Acetoacetyl-CoA (R00410, EC 2.8.3.5). Catalysed by 3-oxoacid CoA-transferase subunit A: atoD (KK2020170_07480); 3-oxoacid CoA-transferase subunit B: atoA (KK2020170_07470).
  Succinate <=> Fumarate. Quinone + Succinate <=> Hydroquinone + Fumarate (R02164, EC 1.3.5.1). Catalysed by succinate dehydrogenase flavoprotein subunit: sdhA (KK2020170_05280); succinate dehydrogenase iron-sulfur subunit: sdhB (KK2020170_05270); succinate dehydrogenase cytochrome b subunit: KK2020170_05290.
  Crotonoyl-CoA <=> (S)-3-Hydroxybutanoyl-CoA. (S)-3-Hydroxybutanoyl-CoA <=> Crotonoyl-CoA + H2O (R03026, EC 4.2.1.150). Catalysed by short-chain-enoyl-CoA hydratase: crt (KK2020170_07850).
  Maleic acid <=> Fumarate (R01087, EC 5.2.1.1). Catalysed by maleate isomerase: maiA (KK2020170_19740).
